Organism: Nanchangia anserum C64, genome GCF_015240065.1 (Actinomycetota); 4 of 16 orthologous groups of one pathway present.

- RpoA, DNA-directed RNA polymerase, alpha subunit/40 kD subunit (COG0202): H8R18_RS06480 (WP_191071245.1, 331 aa)
- RpoC, DNA-directed RNA polymerase, beta' subunit/160 kD subunit (COG0086): H8R18_RS06750 (WP_191071297.1, 1301 aa)
- RpoE, DNA-directed RNA polymerase specialized sigma subunit, sigma24 family (COG1595): H8R18_RS01970 (WP_191072256.1, 186 aa), H8R18_RS06905 (WP_227712784.1, 181 aa)
- RpoZ, DNA-directed RNA polymerase, subunit K/omega (COG1758): H8R18_RS04360 (WP_191070889.1, 92 aa)
Not found in this genome: RpoB (COG0085), RpoD (COG0568), RpoE (COG3343), RpoEps (COG5503), RpoF (COG1460), RpoN (COG1508), FliA (COG1191), RPB5 (COG2012), RPB7 (COG1095), RPB9 (COG1594), RPB11 (COG1761), RPC10 (COG1996)

Pathway or system: RNA polymerase.
